Pathway: Biotin metabolism - Streptantibioticus cattleyicolor NRRL 8057 = DSM 46488
KEGG pathway scy00780
Organism: Streptantibioticus cattleyicolor NRRL 8057 = DSM 46488 (Prokaryotes > Bacteria > Actinomycetota > Streptantibioticus)
Genes are placed on KEGG's reference pathway by orthology. The organism may not use every step.
Class: Metabolism > Metabolism of cofactors and vitamins

Biotin (vitamin H or vitamin B7) is the essential cofactor of biotin-dependent carboxylases, such as pyruvate carboxylase and acetyl-CoA carboxylase. Mammals cannot synthesize biotin, while in bacteria, fungi, and plants it is synthesized from pimelate thioester through different pathways. In E. coli and many organisms, pimelate thioester is derived from malonyl-ACP. The pathway starts with the methylation to malonyl-ACP methyl ester, followed by the fatty acid chain elongation cycle to form pimeloyl-ACP methyl ester, which is then demethylated to form pimeloyl-ACP. Pimeloyl-ACP is converted to biotin through the final four steps in the biotin bicyclic ring assembly, which are conserved among biotin-producing organisms. In B. subtilis, biotin is derived from pimeloyl-ACP formed by oxidative cleavage of long-chain acyl-ACPs. Some bacteria synthesize biotin from pimeloyl-CoA derived from pimelate. Biotin is covalently attached to biotin-dependent carboxylase by biotin protein ligase, also known as holocarboxylase synthase in mammals, to form an active holocarboxylase. After degradation of the biotinylated carboxylase into biocytin, it is further degraded by biotinidase to release free biotin, which is recycled in holocarboxylase synthesis. Biotin is catabolized by beta-oxidation of the valeric acid side chain or oxidation of sulfur in the heterocyclic ring.

## Biotin biosynthesis, pimeloyl-ACP/CoA => biotin (module M00123, complete in this genome)
1) Pimeloyl-[acyl-carrier protein] => 8-Amino-7-oxononanoate. Pimeloyl-[acyl-carrier protein] + L-Alanine <=> 8-Amino-7-oxononanoate + Acyl-carrier protein + CO2 (R10124, EC 2.3.1.47). Catalysed by 8-amino-7-oxononanoate synthase: SCATT_03590, SCATT_p04230.
2) New starting compound: Pimeloyl-CoA => 8-Amino-7-oxononanoate. Pimeloyl-CoA + L-Alanine <=> 8-Amino-7-oxononanoate + CoA + CO2 (R03210, EC 2.3.1.47). Catalysed by 8-amino-7-oxononanoate synthase: SCATT_03590, SCATT_p04230.
3) 8-Amino-7-oxononanoate => 7,8-Diaminononanoate. S-Adenosyl-L-methionine + 8-Amino-7-oxononanoate <=> S-Adenosyl-4-methylthio-2-oxobutanoate + 7,8-Diaminononanoate (R03231, EC 2.6.1.62). Catalysed by adenosylmethionine---8-amino-7-oxononanoate aminotransferase: SCATT_03610.
4) 7,8-Diaminononanoate => Dethiobiotin. ATP + 7,8-Diaminononanoate + CO2 <=> ADP + Orthophosphate + Dethiobiotin (R03182, EC 6.3.3.3). Catalysed by dethiobiotin synthetase: SCATT_03620, SCATT_p04260.
5) Dethiobiotin => Biotin. Dethiobiotin + Sulfur donor + 2 S-Adenosyl-L-methionine + 2 e- + 2 H+ <=> Biotin + 2 L-Methionine + 2 5'-Deoxyadenosine (R01078, EC 2.8.1.6). Catalysed by biotin synthase: SCATT_03600, SCATT_p04250.

## Further reactions
- Malonyl-[acp] methyl ester => 3-Ketoglutaryl-[acp] methyl ester. Malonyl-[acp] methyl ester + Malonyl-[acyl-carrier protein] <=> 3-Ketoglutaryl-[acp] methyl ester + CO2 + Acyl-carrier protein (R10115, EC 2.3.1.179). Catalysed by 3-oxoacyl-[acyl-carrier-protein] synthase II: SCATT_14950, SCATT_57600, SCATT_p04220.
- 3-Ketoglutaryl-[acp] methyl ester => 3-Hydroxyglutaryl-[acp] methyl ester. 3-Ketoglutaryl-[acp] methyl ester + NADPH + H+ <=> 3-Hydroxyglutaryl-[acp] methyl ester + NADP+ (R10116, EC 1.1.1.100). Catalysed by 3-oxoacyl-[acyl-carrier protein] reductase: SCATT_01630, SCATT_06900, SCATT_10240, SCATT_34520, SCATT_p04180, SCATT_p06490, SCATT_p11400.
- Glutaryl-[acp] methyl ester => 3-Ketopimeloyl-[acp] methyl ester. Glutaryl-[acp] methyl ester + Malonyl-[acyl-carrier protein] <=> 3-Ketopimeloyl-[acp] methyl ester + CO2 + Acyl-carrier protein (R10119, EC 2.3.1.179). Catalysed by 3-oxoacyl-[acyl-carrier-protein] synthase II: SCATT_14950, SCATT_57600, SCATT_p04220.
- 3-Ketopimeloyl-[acp] methyl ester => 3-Hydroxypimeloyl-[acp] methyl ester. 3-Ketopimeloyl-[acp] methyl ester + NADPH + H+ <=> 3-Hydroxypimeloyl-[acp] methyl ester + NADP+ (R10120, EC 1.1.1.100). Catalysed by 3-oxoacyl-[acyl-carrier protein] reductase: SCATT_01630, SCATT_06900, SCATT_10240, SCATT_34520, SCATT_p04180, SCATT_p06490, SCATT_p11400.
- 8-Amino-7-(carboxyamino)nonanoate => Dethiobiotin. 8-Amino-7-(carboxyamino)nonanoate + ATP <=> Dethiobiotin + ADP + Orthophosphate (R12934, EC 6.3.3.3). Catalysed by dethiobiotin synthetase: SCATT_03620, SCATT_p04260.
- Biotin => Biotinyl-5'-AMP. ATP + Biotin <=> Diphosphate + Biotinyl-5'-AMP (R01074, EC 6.3.4.15). Catalysed by BirA family transcriptional regulator, biotin operon repressor / biotin---[acetyl-CoA-carboxylase] ligase: SCATT_38100.
- Biotinyl-5'-AMP => Holo-[carboxylase]. Biotinyl-5'-AMP + Apo-[carboxylase] <=> AMP + Holo-[carboxylase] (R05145, EC 6.3.4.15). Catalysed by BirA family transcriptional regulator, biotin operon repressor / biotin---[acetyl-CoA-carboxylase] ligase: SCATT_38100.

## Compounds on the reference map, across all species
L-Lysine; Urea; Biotin; 7,8-Diaminononanoate; Pimeloyl-CoA; 8-Amino-7-oxononanoate; Malonyl-[acyl-carrier protein]; Biotinyl-CoA; Dethiobiotin; Pimelate; Biocytin; Biotinyl-5'-AMP; Holo-[carboxylase]; Malonyl-[acp] methyl ester; Pimeloyl-[acyl-carrier protein]; Pimeloyl-[acyl-carrier protein] methyl ester; 3-Ketoglutaryl-[acp] methyl ester; 3-Hydroxyglutaryl-[acp] methyl ester; Enoylglutaryl-[acp] methyl ester; Glutaryl-[acp] methyl ester; 3-Ketopimeloyl-[acp] methyl ester; 3-Hydroxypimeloyl-[acp] methyl ester; Enoylpimeloyl-[acp] methyl ester; Bisnorbiotin; Tetranorbiotin; Biotin sulfoxide; Biotin sulfone; Long-chain acyl-[acyl-carrier protein]; 8-Amino-7-(carboxyamino)nonanoate

## Modules complete in this genome
- Biotin biosynthesis, pimeloyl-ACP/CoA => biotin (M00123)

## Related pathways
- Fatty acid biosynthesis; Lysine degradation
